One subsystem of Path2Models BMID000000140496, a genome-scale metabolic model of Ciona intestinalis: 21 reactions and 10 genes.
The model assigns no subsystems; reactions are grouped by the KEGG pathway of their KEGG reaction, so a group may be only a fragment of its pathway. Arrows are two-way because the pipeline did not curate directions.

1. dihydrofolate:NADP+ oxidoreductase, EC 1.5.1.3
   H(+) + NADPH + folate ⇌ dihydrofolate(2-) + NADP(+)  (intracellular)
   Genes: LOC100182410 or LOC100187224

2. 5,6,7,8-tetrahydrofolate:NAD+ oxidoreductase, EC 1.5.1.3
   H(+) + NADH(2-) + dihydrofolate(2-) ⇌ (6S)-5,6,7,8-tetrahydrofolate + NAD(+)  (intracellular)
   Genes: LOC100182410 or LOC100187224

3. dihydrofolate:NAD+ oxidoreductase, EC 1.5.1.3
   H(+) + NADH(2-) + folate ⇌ dihydrofolate(2-) + NAD(+)  (intracellular)
   Genes: LOC100182410 or LOC100187224

4. 5,6,7,8-tetrahydrofolate:NADP+ oxidoreductase, EC 1.5.1.3
   H(+) + dihydrofolate(2-) + NADPH ⇌ NADP(+) + (6S)-5,6,7,8-tetrahydrofolate  (intracellular)
   Genes: LOC100182410 or LOC100187224

5. 5,6,7,8-tetrahydrofolate:NADP+ oxidoreductase, EC 1.5.1.3
   2 H(+) + 2 NADPH + folate ⇌ 2 NADP(+) + (6S)-5,6,7,8-tetrahydrofolate  (intracellular)
   Genes: LOC100182410 or LOC100187224

6. 6-Lactoyl-5,6,7,8-tetrahydropterin:NADP+ 2'-oxidoreductase, EC 1.1.1.153, 1.1.1.220
   H(+) + 6-pyruvoyl-5,6,7,8-tetrahydropterin + NADPH ⇌ 6-lactoyl-5,6,7,8-tetrahydropterin + NADP(+)  (intracellular)
   Genes: LOC100180453 or LOC100181505

7. Tetrahydrobiopterin:NADP+ oxidoreductase, EC 1.1.1.153, 1.1.1.325
   5,6,7,8-tetrahydrobiopterin + NADP(+) ⇌ H(+) + 6-lactoyl-5,6,7,8-tetrahydropterin + NADPH  (intracellular)
   Genes: LOC100180453 or LOC100181505

8. 5,6,7,8-tetrahydrobiopterin:NADP+ oxidoreductase, EC 1.14.16.1, 1.5.1.3, 1.5.1.34
   5,6,7,8-tetrahydrobiopterin + NADP(+) ⇌ H(+) + D-erythro-7,8-dihydrobiopterin + NADPH  (intracellular)
   Genes: LOC100175137

9. 5,6,7,8-tetrahydrobiopterin:NAD+ oxidoreductase, EC 1.5.1.34
   5,6,7,8-tetrahydrobiopterin + NAD(+) ⇌ H(+) + NADH(2-) + D-erythro-7,8-dihydrobiopterin  (intracellular)
   Genes: LOC100175137

10. 5,6,7,8-tetrahydrofolate:NAD+ oxidoreductase, EC 1.5.1.3
   2 H(+) + 2 NADH(2-) + folate ⇌ (6S)-5,6,7,8-tetrahydrofolate + 2 NAD(+)  (intracellular)
   Genes: LOC100182410 or LOC100187224

11. Tetrahydrofolate:L-glutamate gamma-ligase (ADP-forming), EC 6.3.2.17
   ATP + (6S)-5,6,7,8-tetrahydrofolate + L-glutamate ⇌ a tetrahydrofolate-glutamate + ADP + phosphate  (intracellular)
   Genes: LOC100179611

12. 7,8-dihydropteroate:L-glutamate ligase (ADP-forming), EC 6.3.2.12, 6.3.2.17
   H(+) + dihydrofolate(2-) + ADP + phosphate ⇌ ATP + L-glutamate + 7,8-dihydropteroate  (intracellular)
   Genes: LOC100179611

13. Tetrahydrofolyl-[Glu](n):L-glutamate gamma-ligase (ADP-forming), EC 6.3.2.17
   Tetrahydrofolyl-[Glu](n) + ATP + L-glutamate ⇌ Tetrahydrofolyl-[Glu](n) + ADP + phosphate  (intracellular)
   Genes: LOC100179611

14. GTP 8,9-hydrolase, EC 3.5.4.16
   H(+) + H2O + GTP ⇌ Formamidopyrimidine nucleoside triphosphate  (intracellular)
   Genes: LOC100175498

15. formamidopyrimidine nucleoside triphosphate amidohydrolase, EC 3.5.4.16
   H2O + Formamidopyrimidine nucleoside triphosphate ⇌ 2 H(+) + formate + triaminopyrimidine triphosphate  (intracellular)
   Genes: LOC100175498

16. 2,5-Diaminopyrimidine nucleoside triphosphate mutase, EC 3.5.4.16
   H(+) + triaminopyrimidine triphosphate ⇌ 2,5-Diamino-6-(5'-triphosphoryl-3',4'-trihydroxy-2'-oxopentyl)- amino-4-oxopyrimidine  (intracellular)
   Genes: LOC100175498

17. 2-Amino-4-hydroxy-6-(erythro-1,2,3-trihydroxypropyl) dihydropteridine triphosphate hydrolase, EC 3.5.4.16
   H(+) + H2O + 7,8-dihydroneopterin 3'-triphosphate(4-) ⇌ 2,5-Diamino-6-(5'-triphosphoryl-3',4'-trihydroxy-2'-oxopentyl)- amino-4-oxopyrimidine  (intracellular)
   Genes: LOC100175498

18. R09395
   cyclic pyranopterin monophosphate hydrate + 2 a sulfur acceptor ⇌ Molybdopterin  (intracellular)
   Genes: LOC100183606

19. 2-Amino-4-hydroxy-6-(erythro-1,2,3-trihydroxypropyl) dihydropteridine triphosphate phosphohydrolase (alkaline optimum), EC 3.1.3.1
   3 H2O + 7,8-dihydroneopterin 3'-triphosphate(4-) ⇌ 2 H(+) + 3 phosphate + 7,8-dihydroneopterin  (intracellular)
   Genes: ciap

20. 2-amino-4-hydroxy-6-(erythro-1,2,3-trihydroxypropyl) dihydropteridine triphosphate lyase, EC 4.2.3.12
   H(+) + triphosphate(4-) + 6-pyruvoyl-5,6,7,8-tetrahydropterin ⇌ H(+) + 7,8-dihydroneopterin 3'-triphosphate(4-)  (intracellular)
   Genes: LOC100183853

21. 7,8-dihydroneopterin 3'-triphosphate acetaldehyde-lyase (6-carboxy-5,6,7,8-tetrahydropterin and triphosphate-forming), EC 4.1.2.50
   H(+) + H2O + 7,8-dihydroneopterin 3'-triphosphate(4-) ⇌ 2 H(+) + 6-carboxy-5,6,7,8-tetrahydropterin + triphosphate(4-) + acetaldehyde  (intracellular)
   Genes: LOC100183853

Genes: LOC100182410, LOC100187224, LOC100180453, LOC100181505, LOC100179611, LOC100175137, LOC100175498, ciap, LOC100183853, LOC100183606

Subsystem: Folate biosynthesis